MapMan bin: Solute transport > carrier-mediated transport > MOP superfamily > MATE family > metabolite transporter (DTX)
Species: Ceratophyllum demersum
Database: MapMan bin assignment (PLAZA 5.0)
Identifier: 24.2.4.1.1
Parent bin: Solute transport > carrier-mediated transport > MOP superfamily > MATE family

Genes assigned to this bin (26):
- CDE01G0305
- CDE01G0353
- CDE01G0421
- CDE02G0519
- CDE02G1344
- CDE02G1989
- CDE02G2046
- CDE02G4711
- CDE04G0142
- CDE05G1033
- CDE05G2626
- CDE05G3118
- CDE05G3515
- CDE06G0037
- CDE06G0578
- CDE06G1595
- CDE06G1729
- CDE07G1905
- CDE07G1960
- CDE08G0158
- CDE08G0352
- CDE08G0373
- CDE08G0830
- CDE09G0112
- CDE11G0009
- CDE11G0906
